Organism: Trujillonella endophytica. Proteins placed by automatic annotation (unreviewed entries).

Sub-pathway: pyridoxine 5'-phosphate from D-erythrose 4-phosphate
Step 3 of 5: phosphoserine transaminase (EC 2.6.1.52). Genes: serC (SAMN05660991_03264, A0A1H8V3S0)
  4-(phosphooxy)-L-threonine + 2-oxoglutarate = (R)-3-hydroxy-2-oxo-4-phosphooxybutanoate + L-glutamate [RHEA:16573]
  O-phospho-L-serine + 2-oxoglutarate = 3-phosphooxypyruvate + L-glutamate [RHEA:14329]

Pathway: pyridoxine 5'-phosphate biosynthesis (cofactor biosynthesis) in Trujillonella endophytica.
